Organism: Saccharomyces arboricola H-6. Proteins placed by automatic annotation (unreviewed entries).

Sub-pathway: IMP from 5-formamido-1-(5-phospho-D-ribosyl)imidazole-4-carboxamide
Step 1 of 1: IMP cyclohydrolase (EC 3.5.4.10); phosphoribosylaminoimidazolecarboxamide formyltransferase (EC 2.1.2.3). Genes: SU7_0655 (J8PQ14), SU7_2159 (J8Q296)
  IMP + H2O = 5-formamido-1-(5-phospho-D-ribosyl)imidazole-4-carboxamide [RHEA:18445]
  (6R)-10-formyltetrahydrofolate + 5-amino-1-(5-phospho-beta-D-ribosyl)imidazole-4-carboxamide = 5-formamido-1-(5-phospho-D-ribosyl)imidazole-4-carboxamide + (6S)-5,6,7,8-tetrahydrofolate [RHEA:22192]

Sub-pathway: N(1)-(5-phospho-D-ribosyl)glycinamide from 5-phospho-alpha-D-ribose 1-diphosphate
Step 1 of 2: amidophosphoribosyltransferase (EC 2.4.2.14). Genes: SU7_0773 (J8Q978)
  5-phospho-beta-D-ribosylamine + L-glutamate + diphosphate = 5-phospho-alpha-D-ribose 1-diphosphate + L-glutamine + H2O [RHEA:14905]

Sub-pathway: N(2)-formyl-N(1)-(5-phospho-D-ribosyl)glycinamide from N(1)-(5-phospho-D-ribosyl)glycinamide (10-formyl THF route)
Step 1 of 1: phosphoribosylglycinamide formyltransferase 1 (EC 2.1.2.2). Genes: SU7_2741 (J8Q0M5)
  N(1)-(5-phospho-beta-D-ribosyl)glycinamide + (6R)-10-formyltetrahydrofolate = N(2)-formyl-N(1)-(5-phospho-beta-D-ribosyl)glycinamide + (6S)-5,6,7,8-tetrahydrofolate + H(+) [RHEA:15053]

Sub-pathway: 5-amino-1-(5-phospho-D-ribosyl)imidazole from N(2)-formyl-N(1)-(5-phospho-D-ribosyl)glycinamide
Step 1 of 2: phosphoribosylformylglycinamidine synthase (EC 6.3.5.3). Genes: SU7_1229 (J8Q7V7)
  N(2)-formyl-N(1)-(5-phospho-beta-D-ribosyl)glycinamide + L-glutamine + ATP + H2O = 2-formamido-N(1)-(5-O-phospho-beta-D-ribosyl)acetamidine + L-glutamate + ADP + phosphate + H(+) [RHEA:17129]
Step 2 of 2: phosphoribosylformylglycinamidine cyclo-ligase (EC 6.3.3.1); phosphoribosylamine--glycine ligase (EC 6.3.4.13). Genes: SU7_1053 (J8Q8D8)
  2-formamido-N(1)-(5-O-phospho-beta-D-ribosyl)acetamidine + ATP = 5-amino-1-(5-phospho-beta-D-ribosyl)imidazole + ADP + phosphate + H(+) [RHEA:23032]
  5-phospho-beta-D-ribosylamine + glycine + ATP = N(1)-(5-phospho-beta-D-ribosyl)glycinamide + ADP + phosphate + H(+) [RHEA:17453]

Sub-pathway: 5-amino-1-(5-phospho-D-ribosyl)imidazole-4-carboxylate from 5-amino-1-(5-phospho-D-ribosyl)imidazole (carboxylase route)
Step 1 of 1: phosphoribosylaminoimidazole carboxylase (EC 4.1.1.21). Genes: SU7_3270 (J8Q294)
  5-amino-1-(5-phospho-D-ribosyl)imidazole-4-carboxylate + H(+) = 5-amino-1-(5-phospho-beta-D-ribosyl)imidazole + CO2 [RHEA:10792]

Sub-pathway: 5-amino-1-(5-phospho-D-ribosyl)imidazole-4-carboxamide from 5-amino-1-(5-phospho-D-ribosyl)imidazole-4-carboxylate
Step 2 of 2: adenylosuccinate lyase (EC 4.3.2.2). Genes: SU7_2352 (J8Q1S3)
  N(6)-(1,2-dicarboxyethyl)-AMP = fumarate + AMP [RHEA:16853]
  (2S)-2-[5-amino-1-(5-phospho-beta-D-ribosyl)imidazole-4-carboxamido]succinate = 5-amino-1-(5-phospho-beta-D-ribosyl)imidazole-4-carboxamide + fumarate [RHEA:23920]

Not placed at a step:
Other members. Genes: SU7_0040 (J8PRU8)

Pathway: IMP biosynthesis via de novo pathway (purine metabolism) in Saccharomyces arboricola H-6.
